# Degradation of flavonoids - Epilithonimonas zeae
KEGG pathway eze00946
Organism: Epilithonimonas zeae (Prokaryotes > Bacteria > Bacteroidota > Epilithonimonas)
The steps and any description are KEGG's general ones. This genome's genes are matched to them by orthology.
Class: Metabolism > Biosynthesis of other secondary metabolites

[Reactions]
  Daidzin => Daidzein. Daidzin + H2O <=> Daidzein + beta-D-Glucose (R13051, EC 3.2.1.21). Catalysed by beta-glucosidase: KI430_00235, KI430_01030, bglX (KI430_01040), bglX (KI430_03200), KI430_04670, KI430_04695, KI430_04725, bglX (KI430_09890), bglX (KI430_17135).
  Genistin => Genistein. Genistin + H2O <=> Genistein + beta-D-Glucose (R13052, EC 3.2.1.21). Catalysed by beta-glucosidase: KI430_00235, KI430_01030, bglX, KI430_04670, KI430_04695, KI430_04725.
  Isoquercitrin => Quercetin. Isoquercitrin + H2O <=> Quercetin + beta-D-Glucose (R13065, EC 3.2.1.21). Catalysed by beta-glucosidase: KI430_00235, KI430_01030, bglX, KI430_04670, KI430_04695, KI430_04725.
  Naringenin 7-O-beta-D-glucoside => Naringenin. Naringenin 7-O-beta-D-glucoside + H2O <=> Naringenin + beta-D-Glucose (R13081, EC 3.2.1.21). Catalysed by beta-glucosidase: KI430_00235, KI430_01030, bglX, KI430_04670, KI430_04695, KI430_04725.
